Organism: Cardamine hirsuta
Source: MapMan bin assignment (PLAZA 5.0)

Complex (PIC) module (50):
CARHR212290, CARHR082650, CARHR178810, CARHR141560, CARHR197710, CARHR214080, CARHR255150, CARHR178030, CARHR076170, CARHR294550, CARHR085940, CARHR227530, CARHR044200, CARHR207200, CARHR169800, CARHR134940, CARHR056830, CARHR289290, CARHR046390, CARHR102410, CARHR065250, CARHR191930, CARHR166300, CARHR187670, CARHR268280,
CARHR230680, CARHR103760, CARHR268100, CARHR038980, CARHR041210, CARHR003510, CARHR234780, CARHR167490, CARHR058010, CARHR217040, CARHR169810, CARHR241300, CARHR081950, CARHR098750, CARHR035070, CARHR215550, CARHR135360, CARHR129130, CARHR071320, CARHR011060, CARHR056140, CARHR044650, CARHR193430, CARHR134780, CARHR216500

MRNA loading (21):
CARHR013350, CARHR023120, CARHR028940, CARHR033640, CARHR039810, CARHR044630, CARHR065650, CARHR088730, CARHR091600, CARHR105810, CARHR118300, CARHR130950, CARHR147420, CARHR170550, CARHR194960, CARHR224810, CARHR238560, CARHR242230, CARHR271610, CARHR291020, CARHR292980

EIF2A-eIF5B initiator tRNA carrier complex (3):
CARHR070350, CARHR066180, CARHR021620

MapMan bin: Protein biosynthesis > translation initiation
Identifier: 17.4
Parent bin: Protein biosynthesis
Child terms with annotated genes: Protein biosynthesis > translation initiation > Pre-Initiation Complex (PIC) module (50); Protein biosynthesis > translation initiation > mRNA loading (21); Protein biosynthesis > translation initiation > eIF2A-eIF5B initiator tRNA carrier complex (3)
